Organism: Setaria viridis
Source: MapMan bin assignment (PLAZA 5.0)

Genes assigned to this bin (1):
- LOC117836337 (pentatricopeptide repeat-containing protein At3g02330, mitochondrial)

MapMan bin: RNA processing > organelle machinery > RNA modification > C-to-U RNA editing > PPR-type RNA editing factor activities > RNA editing factor (MEF13)
Identifier: 16.11.3.3.4.11
Parent bin: RNA processing > organelle machinery > RNA modification > C-to-U RNA editing > PPR-type RNA editing factor activities
